Organism: Brevundimonas variabilis. Proteins placed by automatic annotation (unreviewed entries).

Member: 3-hydroxyacyl-CoA dehydrogenase (EC 1.1.1.35). Genes: GGR13_000370 (A0A7W9CG26)
  a (3S)-3-hydroxyacyl-CoA + NAD(+) = a 3-oxoacyl-CoA + NADH + H(+) [RHEA:22432]

Pathway: fatty acid beta-oxidation (lipid metabolism) in Brevundimonas variabilis.
